Organism: Mus musculus (translated from human by orthology)
Evidence: text mining, prediction, high-throughput screens or automatic expansion of pathway diagrams; not curated as such by hand

Text-mined or predicted regulation:
1. Prkacb (cAMP-dependent protein kinase catalytic subunit beta) acts on [this gene product] [NetworKIN; PMID 17570479]
2. Transcription factors without a cited paper, each regulates transcription of [this gene product]: Cebpa, Ctcf, E2f1, E2f4, Egr1, Ets1, Fos, Foxa1, Gata2, Gata3, Hnf4a, Stat1, Tfap2c [PAZAR, DoRothEA confidence D]

Target: Wdr33
Identifier: Q8K4P0
Protein name: pre-mRNA 3' end processing protein WDR33